Pathway: Selenocompound metabolism - Humidisolicoccus flavus
KEGG pathway hfa00450
Organism: Humidisolicoccus flavus (Prokaryotes > Bacteria > Actinomycetota > Humidisolicoccus)
Genes are placed on KEGG's reference pathway by orthology. The organism may not use every step.
Class: Metabolism > Metabolism of other amino acids

## Reactions
- L-Selenocysteine => L-Alanine + Hydrogen selenide. L-Selenocysteine + Reduced acceptor <=> Hydrogen selenide + L-Alanine + Acceptor (R03599, EC 4.4.1.16). Catalysed by cysteine desulfurase / selenocysteine lyase: U2H20_03460.
- L-Selenocysteine => L-Selenocystathionine. O-Phosphorylhomoserine + L-Selenocysteine <=> L-Selenocystathionine + Orthophosphate (R04944, EC 2.5.1.48). Catalysed by cystathionine gamma-synthase: U2H20_10585.
- L-Selenocystathionine => Selenohomocysteine. L-Selenocystathionine + H2O <=> Selenohomocysteine + Ammonia + Pyruvate (R04941, EC 4.4.1.13). Catalysed by cysteine-S-conjugate beta-lyase: U2H20_07835.
- Selenohomocysteine => L-Selenomethionine. Selenohomocysteine + 5-Methyltetrahydropteroyltri-L-glutamate <=> L-Selenomethionine + Tetrahydropteroyltri-L-glutamate (R09365, EC 2.1.1.14). Catalysed by 5-methyltetrahydropteroyltriglutamate--homocysteine methyltransferase: metE (U2H20_04730).
- L-Selenomethionine => Selenomethionyl-tRNA(Met). ATP + L-Selenomethionine + tRNA(Met) <=> AMP + Diphosphate + Selenomethionyl-tRNA(Met) (R04773, EC 6.1.1.10). Catalysed by methionyl-tRNA synthetase: metG (U2H20_05675).
- L-Selenocysteine => L-Selenocystathionine. O-Succinyl-L-homoserine + L-Selenocysteine <=> L-Selenocystathionine + Succinate (R04946, EC 2.5.1.48). Catalysed by cystathionine gamma-synthase: U2H20_10585.
- Selenite => Hydrogen selenide. Hydrogen selenide + 3 NADP+ + 3 H2O <=> Selenite + 3 NADPH + 5 H+ (R03596, EC 1.8.1.9). Catalysed by thioredoxin reductase (NADPH): trxB (U2H20_08225).
- Methylselenic acid => Methaneselenol. 2 NADPH + 2 H+ + Methylselenic acid <=> 2 NADP+ + 2 H2O + Methaneselenol (R09372, EC 1.8.1.9). Catalysed by thioredoxin reductase (NADPH): trxB.
